# Cationic antimicrobial peptide (CAMP) resistance - Yersinia rohdei
KEGG pathway yro01503
Organism: Yersinia rohdei (Prokaryotes > Bacteria > Enterobacteria > Yersinia)
Projected from a reference pathway through KEGG orthologs, so not all of it need apply to this organism.
Class: Human Diseases > Drug resistance: antimicrobial

Interactions and regulation (reference wiring, genes placed by orthology)
C18G peptide activates CH64_905 [phoQ].
CH64_905 [phoQ] activates phoP.
phoP induces expression of CH64_859 [pagP], CH64_737 [arnB], arnC, CH64_735 [arnA], CH64_734 [arnD], CH64_733 [arnE] and CH64_732 [arnF].
prtG inhibits LL-37.
CH64_3050 [basS] activates CH64_3051 [basR].
CH64_3051 [basR] induces expression of CH64_737 [arnB], arnC, CH64_735 [arnA], CH64_734 [arnD], CH64_733 [arnE], CH64_732 [arnF] and CH64_690 [eptA].
CH64_665 [sapA] binds sapB.
CH64_668 [sapD] binds sapB.
sapF binds sapC.
CH64_1649 [cutF] activates cpxA.
cpxA activates cpxR.
cpxR induces expression of CH64_1696 [amiABC]/CH64_3003 [amiABC], CH64_712 [ldtA_B_C_E], CH64_3358 [degP], CH64_2616 [dsbA]/CH64_3401 [dsbA] and ppiA.
acrA/CH64_1937 [acrA] binds CH64_1936 [acrB]/CH64_3605 [acrB].
The complex of acrA/CH64_1937 [acrA] + CH64_1936 [acrB]/CH64_3605 [acrB] binds CH64_1917 [tolC]/CH64_2042 [tolC].
lpxA activates KDO2-lipid A.

Genes
CH64_905: HAMP domain protein [K07637; EC 2.7.13.3]
phoP (CH64_904): transcriptional regulatory protein phoP [K07660]
CH64_2488: hypothetical protein [K12975; EC 2.7.8.42]
CH64_859: antimicrobial peptide resistance and lipid A acylation PagP family protein [K12973; EC 2.3.1.251]
CH64_737: beta-eliminating lyase family protein [K07806; EC 2.6.1.87]
arnC (CH64_736): undecaprenyl-phosphate 4-deoxy-4-formamido-L-arabinose transferase [K10012; EC 2.4.2.53]
CH64_735: 3-beta hydroxysteroid dehydrogenase/isomerase family protein [K10011; EC 2.1.2.13, 1.1.1.305]
CH64_734: polysaccharide deacetylase family protein [K13014; EC 3.5.1.-]
CH64_733: small Multidrug Resistance family protein [K12962]
CH64_732: eamA-like transporter family protein [K12963]
CH64_3050: HAMP domain protein [K07643; EC 2.7.13.3]
CH64_3051: hypothetical protein [K07771]
CH64_690: hypothetical protein [K03760; EC 2.7.8.43]
CH64_665: bacterial extracellular solute-binding s, 5 Middle family protein [K19226]
sapB (CH64_666): peptide transport system permease protein sapB [K19227]
sapC (CH64_667): peptide transport system permease protein sapC [K19228]
CH64_668: hypothetical protein [K19229]
sapF (CH64_669): peptide transport system ATP-binding protein SapF [K19230]
prtG (CH64_2458): secreted protease G [K01406; EC 3.4.24.40]
CH64_1649: hypothetical protein [K06079]
cpxA (CH64_2672): sensor protein CpxA [K07640; EC 2.7.13.3]
cpxR (CH64_2673): transcriptional regulatory protein CpxR [K07662]
CH64_1696: N-acetylmuramoyl-L-alanine amidase family protein [K01448; EC 3.5.1.28]
CH64_3003: N-acetylmuramoyl-L-alanine amidase family protein [K01448; EC 3.5.1.28]
CH64_712: L,D-transpeptidase catalytic domain protein [K19236]
CH64_3358: peptidase Do family protein [K04771; EC 3.4.21.107]
CH64_2616: DSBA-like thioredoxin domain protein [K03673; EC 1.8.4.15]
CH64_3401: DSBA-like thioredoxin domain protein [K03673; EC 1.8.4.15]
ppiA (CH64_2376): peptidyl-prolyl cis-trans isomerase A [K03767; EC 5.2.1.8]
CH64_1937: efflux transporter, RND family, MFP subunit [K03585]
acrA (CH64_3606): acriflavine resistance protein A [K03585]
CH64_1936: RND transporter, hydrophobe/amphiphile efflux-1 family protein [K18138]
CH64_3605: RND transporter, hydrophobe/amphiphile efflux-1 family protein [K18138]
CH64_1917: outer membrane efflux family protein [K12340]
CH64_2042: type I secretion outer membrane, TolC family protein [K12340]
lpxA (CH64_1661): acyl-[acyl-carrier-protein]-UDP-N-acetylglucosamine O-acyltransferase [K00677; EC 2.3.1.129]
lpxA (CH64_434): acyl-[acyl-carrier-protein]-UDP-N-acetylglucosamine O-acyltransferase [K00677; EC 2.3.1.129]
